Organism: Physcomitrium patens
Source: MapMan bin assignment (PLAZA 5.0)

Genes assigned to this bin (1):
- LOC112293589 (uncharacterized LOC112293589)

MapMan bin: RNA processing > RNA 3'-end processing > snRNA maturation > DSP snRNA processing complex > component DSP2
Identifier: 16.3.2.1.2
Parent bin: RNA processing > RNA 3'-end processing > snRNA maturation > DSP snRNA processing complex
